# Butanoate metabolism - Pseudomonas shahriarae
KEGG pathway pshh00650
Organism: Pseudomonas shahriarae (Prokaryotes > Bacteria > other Gammaproteobacteria > Pseudomonas)
Derived from the reference map by orthology, which does not show that the pathway is active here.
Class: Metabolism > Carbohydrate metabolism

## GABA (gamma-Aminobutyrate) shunt (module M00027, partly present)
1. L-Glutamate => 4-Aminobutanoate. Reaction R00261. No gene is listed for this step.
2. 4-Aminobutanoate <=> Succinate semialdehyde. 4-Aminobutanoate + 2-Oxoglutarate <=> Succinate semialdehyde + L-Glutamate (R01648, EC 2.6.1.19). Catalysed by 4-aminobutyrate aminotransferase / (S)-3-amino-2-methylpropionate transaminase / 5-aminovalerate transaminase: HU773_022355; 5-aminovalerate/4-aminobutyrate aminotransferase: gabT (HU773_001800).
3. Succinate semialdehyde => Succinate. Succinate semialdehyde + NAD+ + H2O <=> Succinate + NADH + H+ (R00713, EC 1.2.1.16, 1.2.1.24). Catalysed by succinate-semialdehyde dehydrogenase / glutarate-semialdehyde dehydrogenase: gabD (HU773_001795); succinate-semialdehyde dehydrogenase: HU773_018570. Alternatively: Succinate semialdehyde + NADP+ + H2O <=> Succinate + NADPH + H+ (R00714, EC 1.2.1.16, 1.2.1.79). Catalysed by succinate-semialdehyde dehydrogenase / glutarate-semialdehyde dehydrogenase: gabD; succinate-semialdehyde dehydrogenase: HU773_018570.

## Ketone body biosynthesis, acetyl-CoA => acetoacetate/3-hydroxybutyrate/acetone (module M00088, partly present)
1. Acetyl-CoA <=> Acetoacetyl-CoA. 2 Acetyl-CoA <=> CoA + Acetoacetyl-CoA (R00238, EC 2.3.1.9). Catalysed by acetyl-CoA C-acetyltransferase: HU773_003990, HU773_011790, HU773_013125, HU773_017260, HU773_020255.
2. Acetoacetyl-CoA + Acetyl-CoA => (S)-3-Hydroxy-3-methylglutaryl-CoA. Reaction R01978. No gene is listed for this step.
3. (S)-3-Hydroxy-3-methylglutaryl-CoA => Acetoacetate + Acetyl-CoA. (S)-3-Hydroxy-3-methylglutaryl-CoA <=> Acetyl-CoA + Acetoacetate (R01360, EC 4.1.3.4). Catalysed by hydroxymethylglutaryl-CoA lyase: HU773_016625.
4. Acetoacetate <=> (R)-3-Hydroxybutanoate. (R)-3-Hydroxybutanoate + NAD+ <=> Acetoacetate + NADH + H+ (R01361, EC 1.1.1.30). Catalysed by 3-hydroxybutyrate dehydrogenase: HU773_015905.
5. From the product of step 3: Acetoacetate => Acetone. Reaction R01366. No gene is listed for this step.

## Further reactions
- Acetoacetate => Acetoacetyl-CoA. ATP + Acetoacetate + CoA <=> AMP + Diphosphate + Acetoacetyl-CoA (R01357, EC 6.2.1.16). Catalysed by acetoacetyl-CoA synthetase: HU773_015910.
- Succinate <=> Fumarate. Quinone + Succinate <=> Hydroquinone + Fumarate (R02164, EC 1.3.5.1). Catalysed by succinate dehydrogenase flavoprotein subunit: sdhA (HU773_008820); succinate dehydrogenase iron-sulfur subunit: HU773_008825; succinate dehydrogenase cytochrome b subunit: sdhC (HU773_008810); succinate dehydrogenase membrane anchor subunit: sdhD (HU773_008815).
- (R)-Malate <=> Pyruvate. (R)-Malate + NAD+ <=> Pyruvate + CO2 + NADH + H+ (R00215, EC 1.1.1.83). Catalysed by tartrate dehydrogenase/decarboxylase / D-malate dehydrogenase: HU773_010695.
- Pyruvate => (S)-2-Acetolactate. (S)-2-Acetolactate + CO2 <=> 2 Pyruvate (R00226, EC 2.2.1.6). Catalysed by acetolactate synthase I/II/III large subunit: HU773_000555, HU773_004840, HU773_005810; acetolactate synthase I/III small subunit: ilvN (HU773_004845).
- (R)-Acetoin <=> (R,R)-Butane-2,3-diol. (R,R)-Butane-2,3-diol + NAD+ <=> (R)-Acetoin + NADH + H+ (R02946, EC 1.1.1.4). Catalysed by meso-butanediol dehydrogenase / (S,S)-butanediol dehydrogenase / diacetyl reductase: HU773_017605; alcohol / (R,R)-butanediol / aldehyde dehydrogenase: HU773_020760.
- Diacetyl => (R)-Acetoin. (R)-Acetoin + NAD+ <=> Diacetyl + NADH + H+ (R02855, EC 1.1.1.303). Catalysed by meso-butanediol dehydrogenase / (S,S)-butanediol dehydrogenase / diacetyl reductase: HU773_017605.
- Diacetyl => (S)-Acetoin. Diacetyl + NADH + H+ <=> (S)-Acetoin + NAD+ (R09078, EC 1.1.1.304). Catalysed by meso-butanediol dehydrogenase / (S,S)-butanediol dehydrogenase / diacetyl reductase: HU773_017605.
- (S)-Acetoin <=> (S,S)-Butane-2,3-diol. (S,S)-Butane-2,3-diol + NAD+ <=> (S)-Acetoin + NADH + H+ (R03707, EC 1.1.1.76). Catalysed by meso-butanediol dehydrogenase / (S,S)-butanediol dehydrogenase / diacetyl reductase: HU773_017605.
- Butanoyl-CoA => Crotonoyl-CoA. Butanoyl-CoA + FAD <=> FADH2 + Crotonoyl-CoA (R01175, EC 1.3.8.1). Catalysed by butyryl-CoA dehydrogenase: HU773_013130.
- Crotonoyl-CoA => Butanoyl-CoA. Butanoyl-CoA + NAD+ <=> Crotonoyl-CoA + NADH + H+ (R01171, EC 1.3.1.44). Catalysed by enoyl-[acyl-carrier protein] reductase / trans-2-enoyl-CoA reductase (NAD+): HU773_019350.
- Crotonoyl-CoA <=> (S)-3-Hydroxybutanoyl-CoA. (S)-3-Hydroxybutanoyl-CoA <=> Crotonoyl-CoA + H2O (R03026, EC 4.2.1.17). Catalysed by enoyl-CoA hydratase: HU773_013135; 3-hydroxyacyl-CoA dehydrogenase / enoyl-CoA hydratase / 3-hydroxybutyryl-CoA epimerase: HU773_020250; 3-hydroxyacyl-CoA dehydrogenase / enoyl-CoA hydratase / 3-hydroxybutyryl-CoA epimerase / enoyl-CoA isomerase: fadB (HU773_019610).
- (S)-3-Hydroxybutanoyl-CoA <=> Acetoacetyl-CoA. (S)-3-Hydroxybutanoyl-CoA + NAD+ <=> Acetoacetyl-CoA + NADH + H+ (R01975, EC 1.1.1.35). Catalysed by 3-hydroxyacyl-CoA dehydrogenase / enoyl-CoA hydratase / 3-hydroxybutyryl-CoA epimerase: HU773_020250; 3-hydroxyacyl-CoA dehydrogenase / enoyl-CoA hydratase / 3-hydroxybutyryl-CoA epimerase / enoyl-CoA isomerase: fadB.
- (S)-3-Hydroxybutanoyl-CoA <=> (R)-3-Hydroxybutanoyl-CoA (R03276, EC 5.1.2.3). Catalysed by 3-hydroxyacyl-CoA dehydrogenase / enoyl-CoA hydratase / 3-hydroxybutyryl-CoA epimerase: HU773_020250; 3-hydroxyacyl-CoA dehydrogenase / enoyl-CoA hydratase / 3-hydroxybutyryl-CoA epimerase / enoyl-CoA isomerase: fadB.
- (R)-3-Hydroxybutanoyl-CoA <=> Crotonoyl-CoA. (R)-3-Hydroxybutanoyl-CoA <=> Crotonoyl-CoA + H2O (R03027, EC 4.2.1.55). Catalysed by 3-hydroxybutyryl-CoA dehydratase: HU773_021175.
- (R)-3-Hydroxybutanoyl-CoA <=> Poly-beta-hydroxybutyrate. n (R)-3-Hydroxybutanoyl-CoA <=> Poly-beta-hydroxybutyrate + n CoA (R04254, EC 2.3.1.304). Catalysed by poly[(R)-3-hydroxyalkanoate] polymerase subunit PhaC: phaC (HU773_002685), phaC (HU773_002695).
- 2-Hydroxyglutarate <=> 2-Hydroxyglutaryl-CoA. Acetyl-CoA + 2-Hydroxyglutarate <=> Acetate + 2-Hydroxyglutaryl-CoA (R04000, EC 2.8.3.12). Catalysed by glutaconate CoA-transferase, subunit B: HU773_007130.
- Succinyl-CoA <=> Succinate. Succinyl-CoA + Acetate <=> Acetyl-CoA + Succinate (R10343, EC 2.8.3.18). Catalysed by succinyl-CoA:acetate CoA-transferase: HU773_001505.
- meso-2,3-Butanediol <=> (R)-Acetoin. meso-2,3-Butanediol + NAD+ <=> (R)-Acetoin + NADH + H+ (R10505, EC 1.1.1.-). Catalysed by meso-butanediol dehydrogenase / (S,S)-butanediol dehydrogenase / diacetyl reductase: HU773_017605.

## Other genes on the map
- HU773_007125: CoA transferase subunit
- HU773_017250: CoA transferase subunit
- HU773_017255: CoA transferase subunit
